IGLJ1: predicted functional interactions
Reactome functional interaction network. Organism: Homo sapiens.

- IGLJ1 has a predicted functional interaction (classifier score) with IGHG2 (0.88), IGHV1-46 (0.88), IGHV3-11 (0.91), IGHV3-21 (0.92), IGHV3-23 (0.91), IGHV3-53 (0.89), IGHV4-28 (0.92), IGKC (0.88), IGKV1-5 (0.92), IGKV1-8 (0.92), IGKV1D-8 (0.90), IGKV2-30 (0.88), IGKV3-11 (0.91), IGKV3-15 (0.91), IGKV3-20 (0.92), IGKV3D-11 (0.91), IGKV4-1 (0.91), IGLC1 (0.88), IGLC3 (0.91), IGLV1-51 (0.90), IGLV2-14 (0.92), IGLV2-23 (0.92).